AGORA2 Roseburia intestinalis ERR1022474: Butanoate metabolism
Organism: Roseburia intestinalis ERR1022474
6 reactions and 2 genes.

- crotonoyl-CoA(4-) + H+ + NADH => Butanoyl-CoA + NAD+ in the cytosol. acyl-CoA dehydrogenase (butanoyl-CoA), encoded by ERR1022474.contigs.RAST.CDS.1948.
- Acetate + Butanoyl-CoA => Acetyl-CoA + Butyrate in the cytosol. Butyryl-CoA:acetate CoA-transferase (EC 2.8.3.8), no gene assigned.
- crotonoyl-CoA(4-) + Oxidized ferredoxin + 2 H+ + 2 NADH <=> Butanoyl-CoA + Reduced ferredoxin + 2 NAD+ in the cytosol. Conversion of crotonoyl-CoA to butyryl-CoA by Bcd-Etf complex, no gene assigned.
- Reduced ferredoxin [cytosol] + NAD+ [cytosol] <=> Oxidized ferredoxin [cytosol] + H+ [extracellular space] + NADH [cytosol]. Ferredoxin:NAD oxidoreductase, generating a proton motive force (EC 1.18.1.3), no gene assigned.
- Acetoacetyl-CoA + H+ + NADPH => (S)-3-hydroxybutanoyl-CoA(4-) + NADP+ in the cytosol. acetoacetyl-CoA reductase reversible, encoded by ERR1022474.contigs.RAST.CDS.1949.
- (S)-3-hydroxybutanoyl-CoA(4-) <=> (R)-3-hydroxybutanoyl-CoA(4-) in the cytosol. (S)-3-Hydroxybutanoyl-coa[c] 3-epimerase (EC 5.1.2.3), no gene assigned.